A KEGG organism pathway
Organism: Heterocephalus glaber (naked mole-rat) (Eukaryotes > Animals > Mammals > Rodents)
Derived from the reference map by orthology, which does not show that the pathway is active here.

[Interactions and regulation (reference wiring, genes placed by orthology)]
  Tlr9 activates Myd88.
  Tlr2/Tlr4 activates Myd88.
  Hgf activates Met.
  Itgal/Itgb2 binds Icam1.
  Cd40lg binds Cd40.

[Genes]
  Tnf (101718432): tumor necrosis factor [K03156]
  Cd40 (101715501): CD40 molecule [K03160]
  Cd40lg (101700616): CD40 ligand [K03161]
  LOC106010834 (106010834): complement receptor type 1-like [K04011]
  Il1b (101704309): interleukin 1 beta [K04519]
  Lrp1 (101723541): LDL receptor related protein 1 [K04550]
  Thbs2 (101696497): thrombospondin 2 [K04659]
  Comp (101703996): cartilage oligomeric matrix protein [K04659]
  Thbs3 (101704466): thrombospondin 3 [K04659]
  Thbs4 (101726773): thrombospondin 4 [K04659]
  Ifng (101700722): interferon gamma [K04687]
  Myd88 (101712637): myeloid differentiation primary response 88 [K04729]
  Met (101725772): MET proto-oncogene, receptor tyrosine kinase [K05099; EC 2.7.10.1]
  Il6 (101702602): interleukin 6 [K05405]
  Il12a (101701392): interleukin 12A [K05406]
  Csf3 (101698554): colony stimulating factor 3 [K05423]
  Il10 (101708273): interleukin 10 [K05443]
  Hgf (101707056): hepatocyte growth factor [K05460]
  Il18 (101702804): interleukin 18 [K05482]
  Itgal (101723643): integrin subunit alpha L [K05718]
  Sdc1 (101723528): syndecan 1 [K06257]
  Cd36 (101703900): CD36 molecule [K06259]
  Itgb2 (101703921): integrin subunit beta 2 [K06464]
  Pecam1 (101697615): platelet and endothelial cell adhesion molecule 1 [K06471]
  Icam1 (101713679): intercellular adhesion molecule 1 [K06490]
  Sele (101704316): selectin E [K06494]
  Selp (101703222): selectin P [K06496]
  Cd81 (101723610): CD81 molecule [K06508]
  Vcam1 (101725534): vascular cell adhesion molecule 1 [K06527]
  Ackr1 (101702701): atypical chemokine receptor 1 (Duffy blood group) [K06574]
  Gypa (101723350): glycophorin A (MNS blood group) [K06575]
  Gypc (101719062): glycophorin C (Gerbich blood group) [K06576]
  Klrk1 (101713324): killer cell lectin like receptor K1 [K06728]
  Cxcl8 (101707734): C-X-C motif chemokine ligand 8 [K10030]
  Tlr2 (101724657): toll like receptor 2 [K10159]
  Tlr4 (101715916): toll like receptor 4 [K10160]
  Tlr9 (101715478): toll like receptor 9 [K10161]
  101714129: T-cell receptor beta-1 chain C region [K10785]
  Tgfb1 (101704230): transforming growth factor beta 1 [K13375]
  Tgfb2 (101707457): transforming growth factor beta 2 [K13376]
  Tgfb3 (101712904): transforming growth factor beta 3 [K13377]
  101704581: hemoglobin subunit alpha [K13822]
  101704937: hemoglobin subunit alpha [K13822]
  101696428: hemoglobin subunit beta [K13823]
  Ccl2 (101697988): C-C motif chemokine 2 [K14624]
  Sdc2 (101710212): syndecan 2 [K16336]
  Thbs1 (101701581): thrombospondin 1 [K16857]
  101714034: killer cell lectin-like receptor subfamily A [K23459]

This pathway is Malaria - Heterocephalus glaber (naked mole-rat).
KEGG pathway hgl05144
Class: Human Diseases > Infectious disease: parasitic
